A KEGG organism pathway
Organism: Vibrio syngnathi (Prokaryotes > Bacteria > other Gammaproteobacteria > Vibrio)
Genes are placed on KEGG's reference pathway by orthology. The organism may not use every step.

Reaction sequence 1 (genes listed for only part of it)
Step 1: D-Glyceraldehyde 3-phosphate + Pyruvate <=> 1-Deoxy-D-xylulose 5-phosphate. Pyruvate + D-Glyceraldehyde 3-phosphate <=> 1-Deoxy-D-xylulose 5-phosphate + CO2 (R05636, EC 2.2.1.7). Catalysed by 1-deoxy-D-xylulose-5-phosphate synthase: dxs (K08M4_07030).
Step 2: 1-Deoxy-D-xylulose 5-phosphate => 2-C-Methyl-D-erythritol 4-phosphate. 2-C-Methyl-D-erythritol 4-phosphate + NADP+ <=> 1-Deoxy-D-xylulose 5-phosphate + NADPH + H+ (R05688, EC 1.1.1.267). Catalysed by 1-deoxy-D-xylulose-5-phosphate reductoisomerase: dxr (K08M4_22470).
Step 3: 2-C-Methyl-D-erythritol 4-phosphate => 4-(Cytidine 5'-diphospho)-2-C-methyl-D-erythritol. 2-C-Methyl-D-erythritol 4-phosphate + CTP <=> 4-(Cytidine 5'-diphospho)-2-C-methyl-D-erythritol + Diphosphate (R05633, EC 2.7.7.60). Catalysed by 2-C-methyl-D-erythritol 4-phosphate cytidylyltransferase: ispD (K08M4_04970).
Step 4: 4-(Cytidine 5'-diphospho)-2-C-methyl-D-erythritol => 2-Phospho-4-(cytidine 5'-diphospho)-2-C-methyl-D-erythritol. 4-(Cytidine 5'-diphospho)-2-C-methyl-D-erythritol + ATP <=> 2-Phospho-4-(cytidine 5'-diphospho)-2-C-methyl-D-erythritol + ADP (R05634, EC 2.7.1.148). Catalysed by 4-diphosphocytidyl-2-C-methyl-D-erythritol kinase: ispE (K08M4_07560).
Step 5: 2-Phospho-4-(cytidine 5'-diphospho)-2-C-methyl-D-erythritol => 2-C-Methyl-D-erythritol 2,4-cyclodiphosphate. 2-Phospho-4-(cytidine 5'-diphospho)-2-C-methyl-D-erythritol <=> 2-C-Methyl-D-erythritol 2,4-cyclodiphosphate + CMP (R05637, EC 4.6.1.12). Catalysed by 2-C-methyl-D-erythritol 2,4-cyclodiphosphate synthase: ispF (K08M4_04980).
Step 6: 2-C-Methyl-D-erythritol 2,4-cyclodiphosphate => 1-Hydroxy-2-methyl-2-butenyl 4-diphosphate. 2-C-Methyl-D-erythritol 2,4-cyclodiphosphate + 2 Reduced ferredoxin <=> 1-Hydroxy-2-methyl-2-butenyl 4-diphosphate + H2O + 2 Oxidized ferredoxin (R08689, EC 1.17.7.1). Catalysed by (E)-4-hydroxy-3-methylbut-2-enyl-diphosphate synthase: ispG (K08M4_23750). Alternatively: 1-Hydroxy-2-methyl-2-butenyl 4-diphosphate + H2O + Oxidized flavodoxin <=> 2-C-Methyl-D-erythritol 2,4-cyclodiphosphate + Reduced flavodoxin (R10859, EC 1.17.7.3). Catalysed by (E)-4-hydroxy-3-methylbut-2-enyl-diphosphate synthase: ispG.
Step 7: 1-Hydroxy-2-methyl-2-butenyl 4-diphosphate => Isopentenyl diphosphate. 1-Hydroxy-2-methyl-2-butenyl 4-diphosphate + 2 Reduced ferredoxin + 2 H+ <=> Isopentenyl diphosphate + 2 Oxidized ferredoxin + H2O (R05884, EC 1.17.7.4). Catalysed by 4-hydroxy-3-methylbut-2-en-1-yl diphosphate reductase: ispH (K08M4_24510).
Step 8: Isopentenyl diphosphate <=> Dimethylallyl diphosphate. Reaction R01123. No gene is listed for this step.

Reaction sequence 2 (genes listed for only part of it)
Step 1: Dimethylallyl diphosphate + Isopentenyl diphosphate => Geranyl diphosphate. Dimethylallyl diphosphate + Isopentenyl diphosphate <=> Diphosphate + Geranyl diphosphate (R01658, EC 2.5.1.1). Catalysed by farnesyl diphosphate synthase: ispA (K08M4_07040).
Step 2: Geranyl diphosphate + Isopentenyl diphosphate => trans,trans-Farnesyl diphosphate. Geranyl diphosphate + Isopentenyl diphosphate <=> Diphosphate + trans,trans-Farnesyl diphosphate (R02003, EC 2.5.1.10). Catalysed by farnesyl diphosphate synthase: ispA.
Step 3: trans,trans-Farnesyl diphosphate + Isopentenyl diphosphate => Geranylgeranyl diphosphate. Reaction R02061. No gene is listed for this step.

Further reactions
(S)-3-Hydroxy-3-methylglutaryl-CoA => (R)-Mevalonate. (R)-Mevalonate + CoA + 2 NADP+ <=> (S)-3-Hydroxy-3-methylglutaryl-CoA + 2 NADPH + 2 H+ (R02082, EC 1.1.1.34). Catalysed by hydroxymethylglutaryl-CoA reductase (NADPH): K08M4_39220.
trans-Anhydromevalonate 5-phosphate => Isopentenyl phosphate. trans-Anhydromevalonate 5-phosphate <=> Isopentenyl phosphate + CO2 (R12895, EC 4.1.1.126). Catalysed by flavin prenyltransferase: K08M4_03440.
1-Hydroxy-2-methyl-2-butenyl 4-diphosphate => Dimethylallyl diphosphate. Dimethylallyl diphosphate + 2 Oxidized ferredoxin + H2O <=> 1-Hydroxy-2-methyl-2-butenyl 4-diphosphate + 2 Reduced ferredoxin + 2 H+ (R08210, EC 1.17.7.4). Catalysed by 4-hydroxy-3-methylbut-2-en-1-yl diphosphate reductase: ispH.
trans,trans-Farnesyl diphosphate => di-trans,poly-cis-Undecaprenyl diphosphate. trans,trans-Farnesyl diphosphate + 8 Isopentenyl diphosphate <=> di-trans,poly-cis-Undecaprenyl diphosphate + 8 Diphosphate (R06447, EC 2.5.1.31). Catalysed by undecaprenyl diphosphate synthase: ispU (K08M4_22490).
trans,trans-Farnesyl diphosphate => all-trans-Octaprenyl diphosphate. trans,trans-Farnesyl diphosphate + 5 Isopentenyl diphosphate <=> all-trans-Octaprenyl diphosphate + 5 Diphosphate (R09248, EC 2.5.1.90). Catalysed by octaprenyl-diphosphate synthase: ispB (K08M4_26050).

Compounds on the reference map, across all species
Pyruvate; Acetyl-CoA; D-Glyceraldehyde 3-phosphate; Isopentenyl diphosphate; Dimethylallyl diphosphate; Acetoacetyl-CoA; Geranyl diphosphate; Geranylgeranyl diphosphate; (S)-3-Hydroxy-3-methylglutaryl-CoA; (R)-Mevalonate; trans,trans-Farnesyl diphosphate; (R)-5-Phosphomevalonate; (2E,6E)-Farnesol; (R)-5-Diphosphomevalonate; all-trans-Hexaprenyl diphosphate; cis-1,4-Polyisoprene; 2-trans,6-trans-Farnesal; all-trans-Nonaprenyl diphosphate; all-trans-Octaprenyl diphosphate; all-trans-Heptaprenyl diphosphate; all-trans-Pentaprenyl diphosphate; Protein C-terminal S-farnesyl-L-cysteine; di-trans,poly-cis-Undecaprenyl diphosphate; Protein C-terminal S-farnesyl-L-cysteine methyl ester; Phytyl diphosphate; ditrans,polycis-Polyprenyl diphosphate; Polyprenol; 2-C-Methyl-D-erythritol 4-phosphate; 4-(Cytidine 5'-diphospho)-2-C-methyl-D-erythritol; 2-Phospho-4-(cytidine 5'-diphospho)-2-C-methyl-D-erythritol; 1-Deoxy-D-xylulose 5-phosphate; 2-C-Methyl-D-erythritol 2,4-cyclodiphosphate; 1-Hydroxy-2-methyl-2-butenyl 4-diphosphate; Isoprene; 2-cis,6-trans-Farnesyl diphosphate; all-trans-Decaprenyl diphosphate; trans,octacis-Decaprenyl diphosphate; Farnesylcysteine; 2-cis,6-cis-Farnesyl diphosphate; tritrans,heptacis-Undecaprenyl diphosphate; trans,polycis-Polyprenyl diphosphate; S-Farnesyl protein; trans,trans-Farnesyl phosphate; Isopentenyl phosphate; (R)-Mevalonate 3-phosphate; (R)-Mevalonate 3,5-bisphosphate; trans-Anhydromevalonate 5-phosphate

The pathway described above: Terpenoid backbone biosynthesis - Vibrio syngnathi
KEGG pathway vsy00900
Class: Metabolism > Metabolism of terpenoids and polyketides

Terpenoids, also known as isoprenoids, are a large class of natural products consisting of isoprene (C5) units. There are two biosynthetic pathways, the mevalonate pathway and the non-mevalonate pathway or the MEP/DOXP pathway, for the terpenoid building blocks: isopentenyl diphosphate (IPP) and dimethylallyl diphosphate (DMAPP). The action of prenyltransferases then generates higher-order building blocks: geranyl diphosphate (GPP), farsenyl diphosphate (FPP), and geranylgeranyl diphosphate (GGPP), which are the precursors of monoterpenoids (C10), sesquiterpenoids (C15), and diterpenoids (C20), respectively. Condensation of these building blocks gives rise to the precursors of sterols (C30) and carotenoids (C40). The MEP/DOXP pathway is absent in higher animals and fungi, but in green plants the MEP/DOXP and mevalonate pathways co-exist in separate cellular compartments. The MEP/DOXP pathway, operating in the plastids, is responsible for the formation of essential oil monoterpenes and linalyl acetate, some sesquiterpenes, diterpenes, and carotenoids and phytol. The mevalonate pathway, operating in the cytosol, gives rise to triterpenes, sterols, and most sesquiterpenes.

Related pathways
Glycolysis / Gluconeogenesis; Ubiquinone and other terpenoid-quinone biosynthesis; Cysteine and methionine metabolism
